# Protein modification > phosphorylation > protein serine/threonine phosphatase superfamily > PPM/PP2C Mn/Mg-dependent phosphatase families > clade J phosphatase

Organism: Trifolium pratense
Source: MapMan bin assignment (PLAZA 5.0)

Genes assigned to this bin (1):
- TPR.G25700

Identifier: 18.4.25.2.10
Parent bin: Protein modification > phosphorylation > protein serine/threonine phosphatase superfamily > PPM/PP2C Mn/Mg-dependent phosphatase families
